Methylglyoxal degradation in Sphingomonas changnyeongensis

Class: Secondary metabolite metabolism. Proteins placed by automatic annotation (unreviewed entries).

Sub-pathway: (R)-lactate from methylglyoxal
Step 2 of 2: hydroxyacylglutathione hydrolase (EC 3.1.2.6). Genes: gloB (GVO57_02000, A0A7Z2NUJ2)
  an S-(2-hydroxyacyl)glutathione + H2O = a 2-hydroxy carboxylate + glutathione + H(+) [RHEA:21864]
